Vitamin B2 metabolism in Lachnospira multipara ATCC 19207
Subsystem of AGORA2 Lachnospira multipara ATCC 19207, a genome-scale metabolic model of Lachnospira multipara ATCC 19207, version 2.01. It holds 9 reactions and 7 genes.
Reactions are grouped by the subsystem they have in other AGORA2 strains.

1. 3,4-Dihydroxy-2-butanone-4-phosphate synthase, EC 4.1.99.12
   D-ribulose 5-phosphate(2-) -> 3,4-dihydroxy-2-butanone 4-phosphate + Formate + proton  (cytoplasm)
   Genes: g.209041.CDS.1198 and g.209041.CDS.1198

2. riboflavin synthase, EC 2.5.1.9
   4-(1-D-Ribitylamino)-5-aminouracil + 3,4-dihydroxy-2-butanone 4-phosphate -> 6,7-Dimethyl-8-(1-D-ribityl)lumazine + 2 Water + hydrogenphosphate  (cytoplasm)
   Genes: g.209041.CDS.1118

3. riboflavin synthase, EC 2.5.1.9
   2 6,7-Dimethyl-8-(1-D-ribityl)lumazine -> 4-(1-D-Ribitylamino)-5-aminouracil + Riboflavin  (cytoplasm)
   Genes: g.209041.CDS.1838

4. Riboflavin Kinase, EC 2.7.1.26
   ATP + Riboflavin -> ADP + FMN + proton  (cytoplasm)
   Genes: g.209041.CDS.1823 and g.209041.CDS.1823

5. FMN Adenylyltransferase, EC 2.7.7.2
   ATP + FMN + proton -> Flavin adenine dinucleotide oxidized + Diphosphate  (cytoplasm)
   Genes: g.209041.CDS.1823 and g.209041.CDS.1823

6. GTP cyclohydrolase II, EC 3.5.4.25
   GTP + 3 Water -> 2,5-Diamino-6-hydroxy-4-(5-phosphoribosylamino)-pyrimidine + Formate + 2 proton + Diphosphate  (cytoplasm)
   Genes: g.209041.CDS.1198

7. diaminohydroxyphosphoribosylaminopyrimidine deaminase, EC 3.5.4.26
   2,5-Diamino-6-hydroxy-4-(5-phosphoribosylamino)-pyrimidine + Water + proton -> 5-Amino-6-(5-phosphoribosylamino)uracil + Ammonium  (cytoplasm)
   Genes: g.209041.CDS.1043 and g.209041.CDS.1043

8. 5-amino-6-(5-phosphoribosylamino)uracil reductase, EC 1.1.1.193
   5-Amino-6-(5-phosphoribosylamino)uracil + proton + Nicotinamide adenine dinucleotide phosphate - reduced -> 5-Amino-6-(5-phosphoribitylamino)uracil + Nicotinamide adenine dinucleotide phosphate  (cytoplasm)
   Genes: g.209041.CDS.1043 or g.209041.CDS.1043

9. GTP diphosphokinase, EC 2.7.6.5
   ATP + GTP -> AMP + Guanosine 3-diphosphate 5-triphosphate + proton  (cytoplasm)
   Genes: g.209041.CDS.811 or g.209041.CDS.2024